One subsystem of Gut microbiome atlas model msp_0829, a genome-scale metabolic model of Lachnoclostridium sp. UBA2905 (metagenomic species pangenome msp_0829): 11 reactions.
The model file names no subsystems; reactions are grouped by the subsystem or pathway that their identifiers have in BiGG, VMH, KEGG or MetaCyc, so a group may be only a fragment of its pathway.

reaction | equation | compartment | EC | gene rule | PMID
ATP:D-ribulose 5-phosphotransferase | ATP + D-Ribulose -> ADP + D-Ribulose5-phosphate | cytosol | 2.7.1.16, 2.7.1.47 | - | -
ATP:D-xylulose 5-phosphotransferase | ATP + D-Lyxulose -> ADP + D-Xylulose5-phosphate | cytosol | 2.7.1.17 | - | -
L-ribulose-5-phosphate 4-epimerase | L-ribulose-5-phosphate <-> D-Xylulose5-phosphate | cytosol | 5.1.3.4 | - | -
L-Arabitol:NAD+ 1-oxidoreductase | NADH + H+ + L-Arabinose -> NAD + L-Lyxitol | cytosol | 1.1.1.21 | - | -
L-Arabitol:NADP+ 1-oxidoreductase | NADPH + H+ + L-Arabinose -> NADP + L-Lyxitol | cytosol | 1.1.1.21 | - | -
L-Arabinose ketol-isomerase | L-Arabinose <-> L-Ribulose | cytosol | 5.3.1.4 | - | -
ATP:L-ribulose 5-phosphotransferase | ATP + L-Ribulose -> ADP + L-ribulose-5-phosphate | cytosol | 2.7.1.16 | - | -
D-Mannonate:NAD+ 5-oxidoreductase | NAD + D-Mannonate <-> NADH + H+ + D-Fructuronate | cytosol | 1.1.1.57 | - | -
D-Glucuronate ketol-isomerase | Glucuronate <-> D-Fructuronate | cytosol | 5.3.1.12 | - | -
D-mannonate hydro-lyase | D-Mannonate -> H2O + 2-keto-3-deoxygluconate | cytosol | 4.2.1.8 | - | -
beta-D-Glucuronoside glucuronosohydrolase | H2O + Glucuronide -> Alcohol + Glucuronate | cytosol | 3.2.1.31 | - | -

Subsystem: Pentose and glucuronate interconversions